Drug metabolism in Bifidobacterium dentium Bd1
Subsystem of AGORA2 Bifidobacterium dentium Bd1, a genome-scale metabolic model of Bifidobacterium dentium Bd1, version 2.01. It holds 174 reactions and 3 genes.

reaction | equation | compartment | EC | gene rule | PMID
1HIBUP_S_GLCAASE: 1-hydroxy S-ibuprofen beta-glucuronidase | 1-hydroxy S-ibuprofen-glucuronide + H2O → 1-hydroxy S-ibuprofen + D-glucuronate + H+ | cytosol | - | 401473.3.1988_56.peg | -
1HMDGLUC_GLCAASE: 1-OH-midazolam-glucuronide beta-glucuronidase | 1-OH-midazolam-glucuronide + H2O → 1-OH-midazolam + D-glucuronate | cytosol | - | 401473.3.1988_56.peg | -
2HATVACIDGLUC_GLCAASE: 2-hydroxy-atorvastatin-acyl-glucuronide beta-glucuronidase | 2-hydroxy-atorvastatin-acyl-glucuronide + H2O → 2-hydroxy-atorvastatin-acid / ortho-hydroxy-atorvastatin acid + D-glucuronate + H+ | cytosol | - | 401473.3.1988_56.peg | -
2HATVLACGLUC_GLCAASE: 2-hydroxy-atorvastatin-lactone-glucuronide beta-glucuronidase | 2-hydroxy-atorvastatin-lactone-glucuronide + H2O → 2-hydroxy-atorvastatin-lactone / ortho-hydroxy-atorvastatin lactone + D-glucuronate | cytosol | - | 401473.3.1988_56.peg | -
2HIBUP_S_GLCAASE: 2-hydroxy-S-ibuprofen beta-glucuronidase | 2-hydroxy S-ibuprofen-glucuronide + H2O → 2-hydroxy-S-ibuprofen + D-glucuronate + H+ | cytosol | - | 401473.3.1988_56.peg | -
2OH_CBZ_GLC_GLCAASE: 2-Hydroxy Carbamazepine Glucuronide beta-glucuronidase | 2-Hydroxy Carbamazepine Glucuronide + H2O → 2-Hydroxycarbamazepine + D-glucuronate | cytosol | - | 401473.3.1988_56.peg | -
2OH_MTZ_GLC_GLCAASE: 2-Hydroxymetronidazole Glucuronide beta-glucuronidase | 2-Hydroxymetronidazole Glucuronide + H2O → 2-Hydroxymetronidazole + D-glucuronate | cytosol | - | 401473.3.1988_56.peg | -
3HIBUP_S_GLCAASE: 3-hydroxy S-ibuprofen beta-glucuronidase | 3-hydroxy S-ibuprofen-glucuronide + H2O → 3-hydroxy S-ibuprofen + D-glucuronate + H+ | cytosol | - | 401473.3.1988_56.peg | -
3OH_CBZ_GLC_GLCAASE: 3-Hydroxy Carbamazepine Glucuronide beta-glucuronidase | 3-Hydroxy Carbamazepine Glucuronide + H2O → 3-Hydroxycarbamazepine + D-glucuronate | cytosol | - | 401473.3.1988_56.peg | -
3OH_DLOR_GLC_GLCAASE: 3-Hydroxydesloratadine Glucuronide beta-glucuronidase | 3-Hydroxydesloratadine Glucuronide + H2O → 3-Hydroxydesloratadine + D-glucuronate | cytosol | - | 401473.3.1988_56.peg | -
3OH_MDEA_GLC_GLCAASE: 3-Hydroxy N-Desethylamiodarone Glucuronide (3-Hydroxy_MDEA_Glc) (M15) beta-glucuronidase | 3-Hydroxy N-Desethylamiodarone Glucuronide (3-Hydroxy_MDEA_Glc) (M15) + H2O → 3-Hydroxy N-Desethylamiodarone (3-Hydroxy_MDEA) (M8) + D-glucuronate | cytosol | - | 401473.3.1988_56.peg | -
3OH_MXN_GLC_GLCAASE: 3-Hydroxymorphinan O-Glucuronide beta-glucuronidase | 3-Hydroxymorphinan O-Glucuronide + H2O → 3-Hydroxymorphinan + D-glucuronate | cytosol | - | 401473.3.1988_56.peg | -
4DH_TPNO_1GLC_GLCAASE: 4-Dehydroxytempol 1-O-Glucuronide beta-glucuronidase | 4-Dehydroxytempol 1-O-Glucuronide + H2O → 4-Dehydroxytempol + D-glucuronate + H+ | cytosol | - | 401473.3.1988_56.peg | -
4HMDGLUC_GLCAASE: 4-OH-midazolam-glucuronide beta-glucuronidase | 4-OH-midazolam-glucuronide + H2O → 4-OH-midazolam + D-glucuronate | cytosol | - | 401473.3.1988_56.peg | -
4OH_DCF_GLC_GLCAASE: 4-Hydroxydiclofenac Glucuronide beta-glucuronidase | 4-Hydroxydiclofenac Glucuronide + H2O → 4-Hydroxydiclofenac + D-glucuronate + H+ | cytosol | - | 401473.3.1988_56.peg | -
4OH_KP_GLC_GLCAASE: 4-Hydroxybenzyl Ketoprofen Glucuronide beta-glucuronidase | 4-Hydroxybenzyl Ketoprofen Glucuronide + H2O → 4-Hydroxybenzyl Ketoprofen + D-glucuronate + H+ | cytosol | - | 401473.3.1988_56.peg | -
4OH_LEVOLE_GLC_GLCAASE: 4-Hydroxy Levamisole Glucuronide beta-glucuronidase | 4-Hydroxy Levamisole Glucuronide + H2O → 4-Hydroxy Levamisole (M1) + D-glucuronate | cytosol | - | 401473.3.1988_56.peg | -
4OH_METH_GLC_GLCAASE: 4-Hydroxymethamphetamine Glucuronide beta-glucuronidase | 4-Hydroxymethamphetamine Glucuronide + H2O → 4-Hydroxymethamphetamine + D-glucuronate + H+ | cytosol | - | 401473.3.1988_56.peg | -
4OH_PROPL_GLC_GLCAASE: 4-Hydroxypropranolol Glucuronide beta-glucuronidase | 4-Hydroxypropranolol Glucuronide + H2O → 4-Hydroxypropanolol + D-glucuronate | cytosol | - | 401473.3.1988_56.peg | -
4OH_TRZ_GLC_GLCAASE: 4-Hydroxy Triazolam Glucuronide beta-glucuronidase | 4-Hydroxy Triazolam Glucuronide + H2O → 4-Hydroxytriazolam + D-glucuronate | cytosol | - | 401473.3.1988_56.peg | -
4OH_VCZ_GLC_GLCAASE: 4-Hydroxyvoriconazole Glucuronide beta-glucuronidase | 4-Hydroxyvoriconazole Glucuronide + H2O → 4-Hydroxyvoriconazole + D-glucuronate + H+ | cytosol | - | 401473.3.1988_56.peg | -
5OHFVSGLU_GLCAASE: 5-hydroxy-fluvastatin-glucuronide beta-glucuronidase | 5-hydroxy-fluvastatin-glucuronide + H2O → 5-hydroxy-fluvastatin + D-glucuronate | cytosol | - | 401473.3.1988_56.peg | -
5OH_SULFP_GLC_GLCAASE: 5-Hydroxy-Sulfapyridine-O-Glucuronide beta-glucuronidase | 5-Hydroxy-Sulfapyridine-O-Glucuronide + H2O → 5-Hydroxy-Sulfapyridine + D-glucuronate + H+ | cytosol | - | 401473.3.1988_56.peg | -
6BHGLZGLC_GLCAASE: 6-beta-OH-gliclazide-glucuronide beta-glucuronidase | 6-beta-OH-gliclazide-glucuronide + H2O → 6-beta-OH-gliclazide + D-glucuronate | cytosol | - | 401473.3.1988_56.peg | -
6OHFVSGLU_GLCAASE: 6-hydroxy-fluvastatin-glucuronide beta-glucuronidase | 6-hydroxy-fluvastatin-glucuronide + H2O → 6-hydroxy-fluvastatin + D-glucuronate | cytosol | - | 401473.3.1988_56.peg | -
7BHGLZ_GLCAASE: 7-beta-OH-gliclazide beta-glucuronidase | 7-beta-OH-gliclazide-glucuronide + H2O → 7-beta-OH-gliclazide + D-glucuronate | cytosol | - | 401473.3.1988_56.peg | -
7OH_EFV_GLC_GLCAASE: 7-hydroxy-Efavirenz Glucuronide beta-glucuronidase | 7-hydroxy-Efavirenz Glucuronide + H2O → 7-hydroxy-Efavirenz + D-glucuronate + H+ | cytosol | - | 401473.3.1988_56.peg | -
814DIOH_EFV_GLC_GLCAASE: 8 14-Dihydroxyefavirenz Glucuronide beta-glucuronidase | 8,14-Dihydroxyefavirenz Glucuronide + H2O → 8,14-Dihydroxyefavirenz + D-glucuronate + H+ | cytosol | - | 401473.3.1988_56.peg | -
8OH_EFV_GLC_GLCAASE: 8-hydroxy-Efavirenz Glucuronide beta-glucuronidase | 8-hydroxy-Efavirenz Glucuronide + H2O → 8-hydroxy-Efavirenz + D-glucuronate + H+ | cytosol | - | 401473.3.1988_56.peg | -
ACMPGLU_GLCAASE: Acetaminophen glucuronide beta-glucuronidase | Acetaminophen glucuronide + H2O → acetaminophen/ paracetamol + D-glucuronate | cytosol | - | 401473.3.1988_56.peg | -
ACMP_GLC_GLCAASE: Acetaminophen Glucuronide beta-glucuronidase | Acetaminophen Glucuronide + H2O → acetaminophen/ paracetamol + D-glucuronate | cytosol | - | 401473.3.1988_56.peg | -
AC_AMN_B_GLY_GLC_GLCAASE: Acetyl 4-Aminobenzoylglycine Glucuronide beta-glucuronidase | Acetyl 4-Aminobenzoylglycine Glucuronide + H2O → Acetyl 4-Aminobenzoylglycine + D-glucuronate | cytosol | - | 401473.3.1988_56.peg | -
ALKP_R788e: Glycerone Phosphate Phosphohydrolase (Fostamatinib) | O2 [extracellular space] + R788 (Fostamatinib) [extracellular space] → CO2 [extracellular space] + H+ [cytosol] + phosphate [cytosol] + R406 [extracellular space] | several | - | 401473.3.2054.peg | -
ALPZ_4OH_GLC_GLCAASE: 4-Hydroxyalprazolam Glucuronide beta-glucuronidase | 4-Hydroxyalprazolam Glucuronide + H2O → 4-Hydroxyalprazolam + D-glucuronate | cytosol | - | 401473.3.1988_56.peg | -
ALPZ_AOH_GLC_GLCAASE: Alpha-Hydroxyalprazolam Glucuronide beta-glucuronidase | Alpha-Hydroxyalprazolam Glucuronide + H2O → Alpha-Hydroxyalprazolam + D-glucuronate | cytosol | - | 401473.3.1988_56.peg | -
AM14_GLC_GLCAASE: Desmethylalfentanil Glucuronide (AM14 Glucuronide) beta-glucuronidase | Desmethylalfentanil Glucuronide (AM14 Glucuronide) + H2O → Desmethylalfentanil (AM14) + D-glucuronate + H+ | cytosol | - | 401473.3.1988_56.peg | -
AM1CGLC_GLCAASE: AM1c-glucuronide (cyclosporine) beta-glucuronidase | AM1c-glucuronide (cyclosporine) + H2O → AM1c (cyclosporine) + D-glucuronate | cytosol | - | 401473.3.1988_56.peg | -
AM5_GLC_GLCAASE: N-(4-Hydroxyphenyl)Propanamide Glucuronide (AM5 Glucuronide) beta-glucuronidase | N-(4-Hydroxyphenyl)Propanamide Glucuronide (AM5 Glucuronide) + H2O → N-(4-Hydroxyphenyl)Propanamide (AM5) + D-glucuronate + H+ | cytosol | - | 401473.3.1988_56.peg | -
AM6_GLC_GLCAASE: Desmethylnoralfentanil Glucuronide (AM6 Glucuronide) beta-glucuronidase | Desmethylnoralfentanil Glucuronide (AM6 Glucuronide) + H2O → Desmethylnoralfentanil (AM6) + D-glucuronate + H+ | cytosol | - | 401473.3.1988_56.peg | -
AMIO_C_GLC_GLCAASE: Carboxylamiodarone Glucuronide (M19) beta-glucuronidase | Carboxylamiodarone Glucuronide (M19) + H2O → Carboxylamiodarone (M12) + D-glucuronate + H+ | cytosol | - | 401473.3.1988_56.peg | -
AMIO_GLC_GLCAASE: Amiodarone Glucuronide (M16) beta-glucuronidase | Amiodarone Glucuronide (M16) + H2O → Amiodarone + D-glucuronate + H+ | cytosol | - | 401473.3.1988_56.peg | -
AMNTD_M6_GLC_GLCAASE: Amantadine M6 Glucuronide beta-glucuronidase | Amantadine M6 Glucuronide + H2O → Oxidation Product Of M3 M6 + D-glucuronate | cytosol | - | 401473.3.1988_56.peg | -
AMN_B_GLY_GLC_GLCAASE: 4-Aminobenzoylglycine Glucuronide beta-glucuronidase | 4-Aminobenzoylglycine Glucuronide + H2O → 4-Aminobenzoylglycine + D-glucuronate | cytosol | - | 401473.3.1988_56.peg | -
ATVACYLGLUC_GLCAASE: atorvastatin-acyl-glucuronide / G2 beta-glucuronidase | atorvastatin-acyl-glucuronide / G2 → atorvastatin-lactone + D-glucuronate | cytosol | - | 401473.3.1988_56.peg | -
ATVETHGLUC_GLCAASE: atorvastatin-ether-glucuronide -G1 beta-glucuronidase | atorvastatin-ether-glucuronide -G1 + 2 H2O → atorvastatin-acid + 2 D-glucuronate | cytosol | - | 401473.3.1988_56.peg | -
ATVLACGLUC_GLCAASE: atorvastatin-lactone-ether-glucuronide / G3 beta-glucuronidase | atorvastatin-lactone-ether-glucuronide / G3 + H2O → atorvastatin-lactone + D-glucuronate | cytosol | - | 401473.3.1988_56.peg | -
BHPM_GLC_GLCAASE: Bis-(P-Hydroxy-Phenyl)-Pyridyl-2-Methane Glucuronide beta-glucuronidase | Bis-(P-Hydroxy-Phenyl)-Pyridyl-2-Methane Glucuronide + H2O → (Bis-(P-Hydroxyphenyl)-Pyridyl-2-Methane + D-glucuronate + H+ | cytosol | - | 401473.3.1988_56.peg | -
BILR_M10_GLCAASE: BILR M10 beta-glucuronidase | BILR M10 + H2O → BILR 355 + D-glucuronate + H+ | cytosol | - | 401473.3.1988_56.peg | -
BILR_M12_GLCAASE: BILR M12 beta-glucuronidase | BILR M12 + H2O → BILR M7 + D-glucuronate + H+ | cytosol | - | 401473.3.1988_56.peg | -
BILR_M15_GLCAASE: BILR M15 beta-glucuronidase | BILR M15 + H2O → BILR M14 + D-glucuronate + H+ | cytosol | - | 401473.3.1988_56.peg | -
BILR_M16_GLCAASE: BILR M16 beta-glucuronidase | BILR M16 + H2O → BILR 355 + D-glucuronate + H+ | cytosol | - | 401473.3.1988_56.peg | -
BSN_GLC_GLCAASE: Bosentan Glucuronide beta-glucuronidase | Bosentan Glucuronide + H2O → Bosentan + D-glucuronate + H+ | cytosol | - | 401473.3.1988_56.peg | -
BZ_GLC_GLCAASE: Benzoic Acid Glucuronide beta-glucuronidase | Benzoic Acid Glucuronide + H2O → benzoate + D-glucuronate + H+ | cytosol | - | 401473.3.1988_56.peg | -
CARIBUP_S_GLCAASE: S-carboxy ibuprofen beta-glucuronidase | S-carboxy ibuprofen glucuronide + H2O → S-carboxy ibuprofen + D-glucuronate + H+ | cytosol | - | 401473.3.1988_56.peg | -
CBZ_GLC_GLCAASE: Carbamazepine Glucuronide beta-glucuronidase | Carbamazepine Glucuronide + H2O → Carbamazepine + D-glucuronate | cytosol | - | 401473.3.1988_56.peg | -
CD6168_GLC_GLCAASE: CD6168 Glucuronide beta-glucuronidase | CD6168 Glucuronide + H2O → CD6168 + D-glucuronate + 2 H+ | cytosol | - | 401473.3.1988_56.peg | -
CHLPHNCL_GLC_GLCAASE: Chloramphenicol 3-Glucuronide beta-glucuronidase | Chloramphenicol 3-Glucuronide + H2O → Chloramphenicol + D-glucuronate | cytosol | - | 401473.3.1988_56.peg | -
CAP_NR: Chloramphenicol Microbiota nitroreduction | Chloramphenicol + H+ + NADPH ⇌ H2O + NADP+ + Nitrosochloramphenicol | cytosol | - | 401473.3.75.peg | -
CLCXB_C_GLC_GLCAASE: Carboxycelecoxib Glucuronide beta-glucuronidase | Carboxycelecoxib Glucuronide + H2O → Carboxycelecoxib + D-glucuronate + H+ | cytosol | - | 401473.3.1988_56.peg | -
CLCXB_GLC_GLCAASE: Celecoxib Glucuronide beta-glucuronidase | Celecoxib Glucuronide + H2O → Celecoxib + D-glucuronate | cytosol | - | 401473.3.1988_56.peg | -
CLOBI_GLC_GLCAASE: Clopidogrel Acyl-Beta-D-Glucuronide beta-glucuronidase | Clopidogrel Acyl-Beta-D-Glucuronide + H2O → Clopidogrel Carboxylic Acid + D-glucuronate | cytosol | - | 401473.3.1988_56.peg | -
CVM1GLUC_GLCAASE: cerivastatin-M1-glucuronide beta-glucuronidase | cerivastatin-M1-glucuronide + H2O → cerivastatin-M1 + D-glucuronate | cytosol | - | 401473.3.1988_56.peg | -
CVM23GLUC_GLCAASE: cerivastatin-M23-glucuronide beta-glucuronidase | cerivastatin-M23-glucuronide + H2O → cerivastatin-M23 + D-glucuronate | cytosol | - | 401473.3.1988_56.peg | -
CZP_NR: Clonazepam Microbiota nitroreduction | Clonazepam + 3 H+ + 3 NADPH ⇌ 7-Aminoclonazepam + 2 H2O + 3 NADP+ | cytosol | - | 401473.3.75.peg | -
DAA_GLC_GLCAASE: Deaminated Amiodarone Glucuronide (M14) beta-glucuronidase | Deaminated Amiodarone Glucuronide (M14) + H2O → Deaminated Amiodarone (M5) + D-glucuronate | cytosol | - | 401473.3.1988_56.peg | -
DCF_GLC_GLCAASE: Diclofenac Acyl Glucuronide beta-glucuronidase | Diclofenac Acyl Glucuronide + H2O → Diclofenac + D-glucuronate + H+ | cytosol | - | 401473.3.1988_56.peg | -
DDEA_GLC_GLCAASE: Di-N-Desethylamiodarone Glucuronide Conjugate (DDEA_Glc) beta-glucuronidase | Di-N-Desethylamiodarone Glucuronide Conjugate (DDEA_Glc) + H2O → Di-N-Desethylamiodarone (DDEA) + D-glucuronate | cytosol | - | 401473.3.1988_56.peg | -
DES_ASTZL_GLC_GLCAASE: Desmethylastemozole Glucuronide beta-glucuronidase | Desmethylastemozole Glucuronide + H2O → Desmethylastemizole + D-glucuronate | cytosol | - | 401473.3.1988_56.peg | -
DIGOXIN_GLC_GLCAASE: Digoxin 16-Glucuronide beta-glucuronidase | Digoxin 16-Glucuronide + H2O → Digoxin + D-glucuronate + H+ | cytosol | - | 401473.3.1988_56.peg | -
DLB_GLC_GLCAASE: Deleobuvir Glucuronide beta-glucuronidase | Deleobuvir Glucuronide + H2O → Deleobuvir + D-glucuronate + 2 H+ | cytosol | - | 401473.3.1988_56.peg | -
DNPZ_M11_GLCAASE: Donepezil Metabolite M11 beta-glucuronidase | Donepezil Metabolite M11 + H2O → 6-O-Desmethyldonepezil + D-glucuronate | cytosol | - | 401473.3.1988_56.peg | -
DNPZ_M12_GLCAASE: Donepezil Metabolite M12 beta-glucuronidase | Donepezil Metabolite M12 + H2O → 5-O-Desmethyl Donepezil + D-glucuronate | cytosol | - | 401473.3.1988_56.peg | -
DNPZ_M13_GLCAASE: Donepezil Metabolite M13 beta-glucuronidase | Donepezil Metabolite M13 + H2O → Donepezil Metabolite M9 + D-glucuronate | cytosol | - | 401473.3.1988_56.peg | -
DNPZ_M14_GLCAASE: Donepezil Metabolite M14 beta-glucuronidase | Donepezil Metabolite M14 + H2O → Donepezil Metabolite M9 + D-glucuronate | cytosol | - | 401473.3.1988_56.peg | -
DOH_ETR_GLC_GLCAASE: Etravarine Dihydroxylated Glucuronide beta-glucuronidase | Etravarine Dihydroxylated Glucuronide + H2O → Etravarine Dihydroxylated (M4, M5, M6) + D-glucuronate + H+ | cytosol | - | 401473.3.1988_56.peg | -
DOH_VCZ_GLC_GLCAASE: Dihydroxyvoriconazole Glucuronide beta-glucuronidase | Dihydroxyvoriconazole Glucuronide + H2O → Dihydroxyvoriconazole + D-glucuronate + H+ | cytosol | - | 401473.3.1988_56.peg | -
DXO_GLC_GLCAASE: Dextrorphan O-Glucuronide beta-glucuronidase | Dextrorphan O-Glucuronide + H2O → Dextrorphan + D-glucuronate + H+ | cytosol | - | 401473.3.1988_56.peg | -
EFV_GLC_GLCAASE: Efavirenz Glucuronide beta-glucuronidase | Efavirenz Glucuronide + H2O → Efavirenz + D-glucuronate + H+ | cytosol | - | 401473.3.1988_56.peg | -
ELTR_GLC_GLCAASE: Eltrombopag Glucuronide (M2) beta-glucuronidase | Eltrombopag Glucuronide (M2) + H2O → Eltrombopag + D-glucuronate + H+ | cytosol | - | 401473.3.1988_56.peg | -
ELTR_M4_GLCAASE: Eltrombopag M4 (Glucuronide Conjugate) beta-glucuronidase | Eltrombopag M4 (Glucuronide Conjugate) + H2O → D-glucuronate + H+ + Sb_Y (Intermediate Of M4) | cytosol | - | 401473.3.1988_56.peg | -
ESTRADIOLGLC_GLCAASE: Estradiol-17-glucuronide beta-glucuronidase | 17beta-estradiol 3-glucosiduronic acid + H2O → Estradiol c + D-glucuronate + H+ | cytosol | - | 401473.3.1988_56.peg | -
ESTRIOLGLC_GLCAASE: Estriol-16-glucuronide beta-glucuronidase | 16-Glucuronide-estriol + H2O → Estriol c + D-glucuronate + H+ | cytosol | - | 401473.3.1988_56.peg | -
ESTRONEGLC_GLCAASE: Estrone-3-glucuronide beta-glucuronidase | estrone 3-glucosiduronic acid + H2O → Estrone cytosol + D-glucuronate + H+ | cytosol | - | 401473.3.1988_56.peg | -
EZTMB_GLC_GLCAASE: Ezetimibe Glucuronide beta-glucuronidase | Ezetimibe Glucuronide + H2O → Ezetimibe + D-glucuronate | cytosol | - | 401473.3.1988_56.peg | -
FVSGLUC_GLCAASE: fluvstatin-glucuronide beta-glucuronidase | fluvstatin-glucuronide + H2O → fluvastatin + D-glucuronate | cytosol | - | 401473.3.1988_56.peg | -
FVSTETGLU_GLCAASE: des-isopropyl-dihydro-fluvastatin-tetranor-glucuronide beta-glucuronidase | des-isopropyl-dihydro-fluvastatin-tetranor-glucuronide + H2O → des-isopropyl-dihydro-fluvastatin-tetranor + D-glucuronate | cytosol | - | 401473.3.1988_56.peg | -
GLTMN_GLC_GLCAASE: Galantamine Glucuronide beta-glucuronidase | Galantamine Glucuronide + H2O → D-glucuronate + Galantamine | cytosol | - | 401473.3.1988_56.peg | -
GMFL_GLC_GLCAASE: Gemfibrozil 1-O-Beta-Glucuronide beta-glucuronidase | Gemfibrozil 1-O-Beta-Glucuronide + H2O → D-glucuronate + Gemfibrozil + H+ | cytosol | - | 401473.3.1988_56.peg | -
GMFL_MIII_GLC_GLCAASE: M3 Glucuronide beta-glucuronidase | M3 Glucuronide + H2O → D-glucuronate + Gemfibrozil M3 (Benzoic Acid Metabolite) + H+ | cytosol | - | 401473.3.1988_56.peg | -
GMFL_MII_GLC_GLCAASE: M2 Glucuronide beta-glucuronidase | M2 Glucuronide + H2O → D-glucuronate + Gemfibrozil M2 (Benzyl Alcohol Metabolite) + H+ | cytosol | - | 401473.3.1988_56.peg | -
GMFL_MI_GLC_GLCAASE: M1 Glucuronide beta-glucuronidase | M1 Glucuronide + H2O → D-glucuronate + Gemfibrozil M1 (4-Ring Hydroxylated Metabolite) + H+ | cytosol | - | 401473.3.1988_56.peg | -
GTACMP_GLCAASE: glucuronide-thiomethyl-acetaminophen conjugate beta-glucuronidase | glucuronide-thiomethyl-acetaminophen conjugate + H2O → D-glucuronate + thiomethyl-conjugate-acetaminophen | cytosol | - | 401473.3.1988_56.peg | -
HST_37_DIGLC_GLCAASE: Hesperetin 3 7-Diglucuronide beta-glucuronidase | H2O + Hesperetin 3,7-Diglucuronide → D-glucuronate + Hesperetin 7-O-Glucuronide (Aglycone Of Hesperidin) | cytosol | - | 401473.3.1988_56.peg | -
HST_7_GLC_GLCAASE: Hesperetin 7-O-Glucuronide (Aglycone Of Hesperidin) beta-glucuronidase | H2O + Hesperetin 7-O-Glucuronide (Aglycone Of Hesperidin) → D-glucuronate + Hesperetin | cytosol | - | 401473.3.1988_56.peg | -
HST_37_DIGLC_GLCAASE2: Hesperetin 3 7-Diglucuronide beta-glucuronidase | H2O + Hesperetin 3,7-Diglucuronide → D-glucuronate + Hesperetin 3-O-Glucuronide (Aglycone Of Hesperidin) | cytosol | - | 401473.3.1988_56.peg | -
HST_3_GLC_GLCAASE: Hesperetin 3-O-Glucuronide (Aglycone Of Hesperidin) beta-glucuronidase | H2O + Hesperetin 3-O-Glucuronide (Aglycone Of Hesperidin) → D-glucuronate + Hesperetin | cytosol | - | 401473.3.1988_56.peg | -
HST_3GLC_7S_GLCAASE: Hesperetin 3-O-Glucuronide 7-Sulfate beta-glucuronidase | H2O + Hesperetin 3-O-Glucuronide 7-Sulfate → D-glucuronate + H+ + Hesperetin 7-O-Sulfate | cytosol | - | 401473.3.1988_56.peg | -
HST_7GLC_3S_GLCAASE: Hesperetin 7-O-Glucuronide 3-Sulfate beta-glucuronidase | H2O + Hesperetin 7-O-Glucuronide 3-Sulfate → D-glucuronate + H+ + Hesperetin 3-O-Sulfate | cytosol | - | 401473.3.1988_56.peg | -
IBUPGLUC_GLCAASE: ibuprofen acyl glucuronide beta-glucuronidase | H2O + ibuprofen acyl glucuronide → D-glucuronate + H+ + ibuprofen-S | cytosol | - | 401473.3.1988_56.peg | -
IMN_GLC_GLCAASE: Indomethacin Glucuronide beta-glucuronidase | H2O + Indomethacin Glucuronide → D-glucuronate + H+ + Indomethacin | cytosol | - | 401473.3.1988_56.peg | -
INV_M1_GLCAASE: Indanyl Glucuronide M1 beta-glucuronidase | H2O + Indanyl Glucuronide M1 → D-glucuronate + H+ + Indinavir | cytosol | - | 401473.3.1988_56.peg | -
ISOSORBIDE_5MN_GLC_GLCAASE: Isosorbide 5-Mononitrate 2-Beta-D-Glucuronide beta-glucuronidase | H2O + Isosorbide 5-Mononitrate 2-Beta-D-Glucuronide → D-glucuronate + Isosorbide 5-Mononitrate | cytosol | - | 401473.3.1988_56.peg | -
KPROFEN_GLC_GLCAASE: Ketoprofen Glucuronide beta-glucuronidase | H2O + Ketoprofen Glucuronide → D-glucuronate + H+ + Ketoprofen (2-(3-Benzoylphenyl)Propionic Acid) | cytosol | - | 401473.3.1988_56.peg | -
LSTN1GLUC_GLCAASE: Losartan-N1-glucuronide beta-glucuronidase | H2O + Losartan-N1-glucuronide → D-glucuronate + H+ + Losartan | cytosol | - | 401473.3.1988_56.peg | -
LSTNM4_GLCAASE: Losartan-M4 (glucuronide derivative) beta-glucuronidase | H2O + Losartan-M4 (glucuronide derivative) → D-glucuronate + H+ + Losartan-E3174/ losartan-M6 | cytosol | - | 401473.3.1988_56.peg | -
LSTNM7_GLCAASE: Losartan-N2-glucuronide / Losartan-M7 beta-glucuronidase | H2O + Losartan-N2-glucuronide / Losartan-M7 → D-glucuronate + H+ + Losartan | cytosol | - | 401473.3.1988_56.peg | -
MDZGLC_GLCAASE: Midazolam-glucuronide beta-glucuronidase | H2O + Midazolam-Glucuronide → D-glucuronate + H+ + Midazolam | cytosol | - | 401473.3.1988_56.peg | -
MDZ_GLC_GLCAASE: Midazolam Glucuronide beta-glucuronidase | H2O + Midazolam Glucuronide → D-glucuronate + Midazolam | cytosol | - | 401473.3.1988_56.peg | -
MISO_GLC_GLCAASE: Misonidazole Glucuronide beta-glucuronidase | H2O + Misonidazole Glucuronide → D-glucuronate + Misonidazole | cytosol | - | 401473.3.1988_56.peg | -
MRPHN_3GLC_GLCAASE: Morphine 3-Glucuronide beta-glucuronidase | H2O + Morphine 3-Glucuronide → D-glucuronate + H+ + Morphine | cytosol | - | 401473.3.1988_56.peg | -
MRPHN_6GLC_GLCAASE: Morphine 6-Glucuronide beta-glucuronidase | H2O + Morphine 6-Glucuronide → D-glucuronate + H+ + Morphine | cytosol | - | 401473.3.1988_56.peg | -
MTZ_GLC_GLCAASE: Metronidazole Beta-D-Glucuronide beta-glucuronidase | H2O + Metronidazole Beta-D-Glucuronide → D-glucuronate + Metronidazole | cytosol | - | 401473.3.1988_56.peg | -
NSLDP_M5_GLC_GLCAASE: Nisoldipine (M5) Glucuronide beta-glucuronidase | H2O + Nisoldipine (M5) Glucuronide → D-glucuronate + H+ + Nisoldipine (M5) | cytosol | - | 401473.3.1988_56.peg | -
NVERP_GLC_GLCAASE: Norverapamil Glucuronide beta-glucuronidase | H2O + H+ + Norverapamil Glucuronide → D-glucuronate + Norverapamil | cytosol | - | 401473.3.1988_56.peg | -
NZP_NR: Nitrazepam Microbiota nitroreduction | 3 H+ + 3 NADPH + Nitrazepam, Benzalin, Neozepam ⇌ 7-Amino Nitrozepam + 2 H2O + 3 NADP+ | cytosol | - | 401473.3.75.peg | -
N_OH_PHTN_GLC_GLCAASE: N-Hydroxylated Phenacetin Glucuronide beta-glucuronidase | N-Hydroxylated Phenacetin Glucuronide + H2O → N-Hydroxylated Phenacetin + D-glucuronate | cytosol | - | 401473.3.1988_56.peg | -
ODSM_EGLTMN_GLC_GLCAASE: O-Desmethylepigalantamine Glucuronide beta-glucuronidase | H2O + O-Desmethylepigalantamine Glucuronide → D-glucuronate + O-Desmethylepigalantamine | cytosol | - | 401473.3.1988_56.peg | -
ODSM_GLTMN_GLC_GLCAASE: O-Desmethylgalantamine Glucuronide beta-glucuronidase | H2O + O-Desmethylgalantamine Glucuronide → D-glucuronate + O-Desmethylgalantamine | cytosol | - | 401473.3.1988_56.peg | -
OH_ETR_GLC_GLCAASE: Etravarine Monohydroxylated Glucuronide (M7) beta-glucuronidase | H2O + Etravarine Monohydroxylated Glucuronide (M7) → D-glucuronate + H+ + Etravarine Monohydroxylated (M1, M2, M3) | cytosol | - | 401473.3.1988_56.peg | -
OH_PBL_GLC_GLCAASE: Phenobarbital O-Glucuronide beta-glucuronidase | H2O + Phenobarbital O-Glucuronide → D-glucuronate + P-Hydroxyphenobarbital | cytosol | - | 401473.3.1988_56.peg | -
PHPPA_GLC_GLCAASE: 3-(3-Hydroxyphenyl)Propionate Glucuronide beta-glucuronidase | H2O + 3-(3-Hydroxyphenyl)Propionate Glucuronide → D-glucuronate + p-hydroxyphenylpropionic acid | cytosol | - | 401473.3.1988_56.peg | -
PHTN_GLC_GLCAASE: Phenacetin Glucuronide beta-glucuronidase | H2O + Phenacetin Glucuronide → N-Hydroxylated Phenacetin + D-glucuronate | cytosol | - | 401473.3.1988_56.peg | -
PROB_GLC_GLCAASE: Probenecid Acyl Beta-D-Glucuronide beta-glucuronidase | H2O + Probenecid Acyl Beta-D-Glucuronide → D-glucuronate + H+ + Probenecid | cytosol | - | 401473.3.1988_56.peg | -
PRONT_GLC_GLCAASE: Prontosil Glucuronide beta-glucuronidase | H2O + Prontosil Glucuronide → D-glucuronate + Prontosil | cytosol | - | 401473.3.1988_56.peg | -
PROPL_GLC_GLCAASE: Propranolol Glucuronide beta-glucuronidase | H2O + Propranolol Glucuronide → D-glucuronate + Propranolol | cytosol | - | 401473.3.1988_56.peg | -
PRX_MII_GLC_GLCAASE: Paroxetine Mii Glucuronide beta-glucuronidase | H2O + Paroxetine Mii Glucuronide → D-glucuronate + H+ + Paroxetine Mii | cytosol | - | 401473.3.1988_56.peg | -
PRX_MI_GLC_GLCAASE: Paroxetine Mi Glucuronide beta-glucuronidase | H2O + Paroxetine Mi Glucuronide → D-glucuronate + H+ + Paroxetine Mi | cytosol | - | 401473.3.1988_56.peg | -
PTVSTGLUC_GLCAASE: pitavastatin-glucuronide beta-glucuronidase | 2 H2O + pitavastatin-glucuronide → 2 D-glucuronate + 2 H+ + pitavastatin | cytosol | - | 401473.3.1988_56.peg | -
PVSGLUC_GLCAASE: pravastatin glucuronide beta-glucuronidase | H2O + pravastatin glucuronide → D-glucuronate + pravastatin | cytosol | - | 401473.3.1988_56.peg | -
R406_GLC_GLCAASE: Lactam N-Glucuronide Of R406 beta-glucuronidase | H2O + Lactam N-Glucuronide Of R406 → D-glucuronate + H+ + R406 | cytosol | - | 401473.3.1988_56.peg | -
R529_GLC_GLCAASE: Glucuronide R529 beta-glucuronidase | H2O + Glucuronide R529 → D-glucuronate + H+ + R529 | cytosol | - | 401473.3.1988_56.peg | -
REGFNB_GLC_GLCAASE: Regorafenib-glucuronide beta-glucuronidase | H2O + regorafenib-N-ß-glucuronide → D-glucuronate + H+ + Regorafenib | cytosol | - | 401473.3.1988_56.peg | -
REP_GLC_GLCAASE: Repaglinide Acyl-Beta-D-Glucuronide beta-glucuronidase | H2O + Repaglinide Acyl-Beta-D-Glucuronide → D-glucuronate + H+ + Repaglinide | cytosol | - | 401473.3.1988_56.peg | -
RPN_104557_CB_GLC_GLCAASE: SKF 104557 Carbamyl Glucuronide beta-glucuronidase | H2O + SKF 104557 Carbamyl Glucuronide → CO2 + D-glucuronate + H+ + SKF 104557 (N-Despropyl Ropinirole) | cytosol | - | 401473.3.1988_56.peg | -
RPN_96990_GLC_GLCAASE: SKF 96990 Glucuronide beta-glucuronidase | H2O + SKF 96990 Glucuronide → D-glucuronate + SKF 96990 | cytosol | - | 401473.3.1988_56.peg | -
RPN_OH_GLC_GLCAASE: SKF 89124 Glucuronide beta-glucuronidase | H2O + SKF 89124 Glucuronide → D-glucuronate + Hydroxy Ropinirole | cytosol | - | 401473.3.1988_56.peg | -
RSVGLUC_GLCAASE: rosuvastatin-glucuronide beta-glucuronidase | 2 H2O + rosuvastatin-glucuronide → 2 D-glucuronate + 2 H+ + rosuvastatin | cytosol | - | 401473.3.1988_56.peg | -
R_6OH_WARF_GLC_GLCAASE: R-6-Hydroxywarfarin Glucuronate beta-glucuronidase | R-6-Hydroxywarfarin Glucuronate + H2O → R-6-Hydroxywarfarin + D-glucuronate + 2 H+ | cytosol | - | 401473.3.1988_56.peg | -
R_7OH_WARF_GLC_GLCAASE: R-7-Hydroxy Warfarin Glucuronate beta-glucuronidase | R-7-Hydroxy Warfarin Glucuronate + H2O → R-7-Hydroxywarfarin + D-glucuronate + 2 H+ | cytosol | - | 401473.3.1988_56.peg | -
R_8OH_WARF_GLC_GLCAASE: R-8-Hydroxywarfarin Glucuronate beta-glucuronidase | R-8-Hydroxywarfarin Glucuronate + H2O → R-8-Hydroxywarfarin + D-glucuronate + 2 H+ | cytosol | - | 401473.3.1988_56.peg | -
SCH_488128_GLCAASE: SCH 488128 beta-glucuronidase | H2O + SCH 488128 → Ezetimibe + D-glucuronate | cytosol | - | 401473.3.1988_56.peg | -
SCH_57871_GLC_GLCAASE: SCH 57871 Glucuronide beta-glucuronidase | H2O + SCH 57871 Glucuronide → D-glucuronate + SCH 57871 | cytosol | - | 401473.3.1988_56.peg | -
SFND_1689_GLC_GLCAASE: Nw 1689 Acyl Glucuronide beta-glucuronidase | H2O + Nw 1689 Acyl Glucuronide → D-glucuronate + H+ + Nw 1689 (N-Dealkylated Safinamide) | cytosol | - | 401473.3.1988_56.peg | -
SFTZ_GLC_GLCAASE: Sulfathiazole Glucuronide beta-glucuronidase | H2O + Sulfathiazole Glucuronide → D-glucuronate + Sulfathiazole | cytosol | - | 401473.3.1988_56.peg | -
SIMVGLUC_GLCAASE: simvastatin-acyl-glucuronide beta-glucuronidase | H2O + simvastatin-acyl-glucuronide → D-glucuronate + H+ + simvastatin dihydroxy acid form | cytosol | - | 401473.3.1988_56.peg | -
SMAP_GLC_GLCAASE: 2-Sulfamoylacetylphenol Glucuronide beta-glucuronidase | H2O + 2-Sulfamoylacetylphenol Glucuronide → D-glucuronate + H+ + 2-Sulfamoylacetylphenol | cytosol | - | 401473.3.1988_56.peg | -
SN38G_GLCAASE: SN38 glucuronide beta-glucuronidase | H2O + SN38 glucuronide → D-glucuronate + H+ + SN-38 | cytosol | - | 401473.3.1988_56.peg | -
SPZ_GLC_GLCAASE: Sulfinpyrazone Glucuronide beta-glucuronidase | H2O + Sulfinpyrazone Glucuronide → D-glucuronate + Sulfinpyrazone | cytosol | - | 401473.3.1988_56.peg | -
SPZ_SFN_GLC_GLCAASE: Sulfinpyrazone Sulfone Glucuronide beta-glucuronidase | H2O + Sulfinpyrazone Sulfone Glucuronide → D-glucuronate + Sulfinpyrazone Sulfone | cytosol | - | 401473.3.1988_56.peg | -
STG_M3_GLCAASE: Sitagliptin M3 (Ether Glucuronide Conjugate Of A Hydroxylated Derivative) beta-glucuronidase | H2O + Sitagliptin M3 (Ether Glucuronide Conjugate Of A Hydroxylated Derivative) → D-glucuronate + Sitagliptin | cytosol | - | 401473.3.1988_56.peg | -
STG_M4_GLCAASE: Sitagliptin M4 (N-Carbomyl Glucuronide Conjugate) beta-glucuronidase | H2O + H+ + Sitagliptin M4 (N-Carbomyl Glucuronide Conjugate) → CO2 + D-glucuronate + Sitagliptin | cytosol | - | 401473.3.1988_56.peg | -
S_4OH_WARF_GLC_GLCAASE: S-4-Hydroxywarfarin Glucuronate beta-glucuronidase | S-4-Hydroxywarfarin Glucuronate + H2O → S-4-Hydroxywarfarin + D-glucuronate + 2 H+ | cytosol | - | 401473.3.1988_56.peg | -
S_6OH_WARF_GLC_GLCAASE: S-6-Hydroxywarfarin Glucuronate beta-glucuronidase | S-6-Hydroxywarfarin Glucuronate + H2O → S-6-Hydroxywarfarin + D-glucuronate + 2 H+ | cytosol | - | 401473.3.1988_56.peg | -
TAT_GLCAASE: N-(2-Methyl-3-Chlorophenyl)-Anthranilic Acid beta-glucuronidase | H2O + N-(2-Methyl-3-Chlorophenyl)-Anthranilic Acid → D-glucuronate + H+ + Tolfenamic Acid | cytosol | - | 401473.3.1988_56.peg | -
TGZ_GLC_GLCAASE: Troglitazone Glucuronide beta-glucuronidase | H2O + Troglitazone Glucuronide → D-glucuronate + Troglitazone | cytosol | - | 401473.3.1988_56.peg | -
TLF_A_M1_GLCAASE: N-(2-Hydroxymethyl-3-Chlorophenyl)-Anthranilic Acid beta-glucuronidase | H2O + N-(2-Hydroxymethyl-3-Chlorophenyl)-Anthranilic Acid → D-glucuronate + H+ + Tolfenamic Acid 2 | cytosol | - | 401473.3.1988_56.peg | -
TLF_A_M2_GLCAASE: N-(2-Hydroxymethyl-3-Chloro-4-Hydroxyphenyl)-Anthranilic Acid beta-glucuronidase | H2O + N-(2-Hydroxymethyl-3-Chloro-4-Hydroxyphenyl)-Anthranilic Acid → D-glucuronate + H+ + Tolfenamic Acid 2A | cytosol | - | 401473.3.1988_56.peg | -
TLF_A_M3_GLCAASE: N-(2-Formyl-3-Chlorophenyl) Anthranilic Acid beta-glucuronidase | H2O + N-(2-Formyl-3-Chlorophenyl) Anthranilic Acid → D-glucuronate + H+ + Tolfenamic Acid 3 | cytosol | - | 401473.3.1988_56.peg | -
TLF_A_M4A_GLCAASE: Tolfenamic Acid M4A beta-glucuronidase | H2O + Tolfenamic Acid M4A → D-glucuronate + H+ + Tolfenamic Acid 1A | cytosol | - | 401473.3.1988_56.peg | -
TLF_A_M4_GLCAASE: N-(2-Methyl-3- Chloro-4-Hydroxyphenyl)-Anthranilic Acid beta-glucuronidase | H2O + N-(2-Methyl-3- Chloro-4-Hydroxyphenyl)-Anthranilic Acid → D-glucuronate + H+ + Tolfenamic Acid 1A | cytosol | - | 401473.3.1988_56.peg | -
TLF_A_M5A_GLCAASE: Tolfenamic Acid M5A beta-glucuronidase | H2O + Tolfenamic Acid M5A → D-glucuronate + Tolfenamic Acid 1B | cytosol | - | 401473.3.1988_56.peg | -
TLF_A_M5B_GLCAASE: Tolfenamic Acid M5B beta-glucuronidase | H2O + Tolfenamic Acid M5B → D-glucuronate + N-(2-Methyl-3-Chloro-5-Hydroxyphenyl)-Anthranilic Acid | cytosol | - | 401473.3.1988_56.peg | -
TLF_A_M5_GLCAASE: N-(2-Methyl-3-Chloro-5-Hydroxyphenyl)-Anthranilic Acid beta-glucuronidase | H2O + N-(2-Methyl-3-Chloro-5-Hydroxyphenyl)-Anthranilic Acid → D-glucuronate + H+ + Tolfenamic Acid 1B | cytosol | - | 401473.3.1988_56.peg | -
TLF_A_M6_GLCAASE: N-(2-Carboxy-3-Chlorophenyl)-Anthranilic Acid beta-glucuronidase | H2O + N-(2-Carboxy-3-Chlorophenyl)-Anthranilic Acid → D-glucuronate + H+ + Tolfenamic Acid 4 | cytosol | - | 401473.3.1988_56.peg | -
TLF_A_M9_GLCAASE: N-(2-Methyl-3-Chloro-4-Metoxyphenyl)-Anthranilic Acid beta-glucuronidase | H2O + N-(2-Methyl-3-Chloro-4-Metoxyphenyl)-Anthranilic Acid → D-glucuronate + H+ + Tolfenamic Acid 1X | cytosol | - | 401473.3.1988_56.peg | -
TLMS_GLC_GLCAASE: Telmisartan Glucuronide beta-glucuronidase | H2O + Telmisartan Glucuronide → D-glucuronate + H+ + Telmisartan | cytosol | - | 401473.3.1988_56.peg | -
TOLCP_AC_GLC_GLCAASE: Tolcapone N-Acetyl Amino Glucuronide beta-glucuronidase | H2O + Tolcapone N-Acetyl Amino Glucuronide → D-glucuronate + Tolcapone N-Acetyl Amino Metabolite | cytosol | - | 401473.3.1988_56.peg | -
TOLCP_AM_GLC_GLCAASE: Tolcapone Amine Glucuronide beta-glucuronidase | H2O + Tolcapone Amine Glucuronide → D-glucuronate + Tolcapone Amine Derivative | cytosol | - | 401473.3.1988_56.peg | -
TOLCP_GLC_GLCAASE: Tolcapone 3-Beta-D-Glucuronide beta-glucuronidase | H2O + Tolcapone 3-Beta-D-Glucuronide → D-glucuronate + Tolcapone | cytosol | - | 401473.3.1988_56.peg | -
TPNO_1GLC_4G_GLCAASE: Tempol 1-O-Glucuronide And 4-O-Glucoside beta-glucuronidase | H2O + Tempol 1-O-Glucuronide And 4-O-Glucoside → D-glucuronate + H+ + Tempol 4-O-Glucoside | cytosol | - | 401473.3.1988_56.peg | -
TPNO_4GLC_GLCAASE: Tempol 4-O-Glucuronide beta-glucuronidase | H2O + Tempol 4-O-Glucuronide → D-glucuronate + H+ + Tempol Hydroxylamine | cytosol | - | 401473.3.1988_56.peg | -
TSACMGLUC_GLCAASE: thiomethyl-sulphoxide-acetaminophen-glucuronide beta-glucuronidase | H2O + thiomethyl-sulphoxide-acetaminophen-glucuronide → D-glucuronate + thiomethyl-sulphoxide-conjugate-acetaminophen | cytosol | - | 401473.3.1988_56.peg | -
ELTR_M3_GLCAASE: Eltrombopag M3 (Glucuronide Conjugate) beta-glucuronidase | 2 S-Adenosyl-L-homocysteine + Eltrombopag M3 (Glucuronide Conjugate) + 4 H+ + 2 NADH → 2 S-Adenosyl-L-methionine + D-glucuronate + 2 NAD+ + Sb-611855 (Intermediate Of M3) | cytosol | - | 401473.3.1988_56.peg | -
GLC3MEACP_GLCAASE: glucuronide-conjugate of 3-methoxy-acetaminophen beta-glucuronidase | S-Adenosyl-L-methionine + glucuronide-conjugate of 3-methoxy-acetaminophen + H2O → 3-methoxy-acetaminophen + S-Adenosyl-L-homocysteine + D-glucuronate + H+ | cytosol | - | 401473.3.1988_56.peg | -